Organism: Certhia brachydactyla. Proteins placed by automatic annotation (unreviewed entries).

Member: 4-hydroxybenzoate polyprenyltransferase (EC 2.5.1.39). Genes: Ubiad1 (CERBRA_R09204, A0A7L1W858)
  all-trans-decaprenyl diphosphate + 4-hydroxybenzoate = 4-hydroxy-3-(all-trans-decaprenyl)benzoate + diphosphate [RHEA:44564]
  menadiol + (2E,6E,10E)-geranylgeranyl diphosphate = menaquinol-4 + diphosphate [RHEA:74083]
Other members. Genes: Coq8a (CERBRA_R04074, A0A7L1WQ53), Coq9 (CERBRA_R07894, A0A7L1WRS4)

Pathway: ubiquinone biosynthesis (cofactor biosynthesis) in Certhia brachydactyla.
